Organism: Postia placenta MAD-698-R-SB12. Proteins placed by automatic annotation (unreviewed entries).

Member: molybdopterin molybdotransferase (EC 2.10.1.1); molybdopterin adenylyltransferase (EC 2.7.7.75). Genes: POSPLADRAFT_1067146 (A0A1X6MSX6)
  adenylyl-molybdopterin + molybdate = Mo-molybdopterin + AMP + H(+) [RHEA:35047]
  molybdopterin + ATP + H(+) = adenylyl-molybdopterin + diphosphate [RHEA:31331]
Member: cyclic pyranopterin monophosphate synthase (EC 4.6.1.17); GTP 3',8-cyclase (EC 4.1.99.22). Genes: POSPLADRAFT_1063930 (A0A1X6NEQ4)
  (8S)-3',8-cyclo-7,8-dihydroguanosine 5'-triphosphate = cyclic pyranopterin phosphate + diphosphate [RHEA:49580]
  GTP + AH2 + S-adenosyl-L-methionine = (8S)-3',8-cyclo-7,8-dihydroguanosine 5'-triphosphate + 5'-deoxyadenosine + L-methionine + A + H(+) [RHEA:49576]
Other members. Genes: POSPLADRAFT_1041130 (A0A1X6MRC5)

Pathway: molybdopterin biosynthesis (cofactor biosynthesis) in Postia placenta MAD-698-R-SB12.
